S-adenosyl-L-methionine biosynthesis in Brevundimonas alba

Class: Amino-acid biosynthesis. Proteins placed by automatic annotation (unreviewed entries).

Other members. Genes: GGQ87_000794 (A0A7X6BNJ7)
